One subsystem of EMBL GEMs Virgibacillus alimentarius J18T, a genome-scale metabolic model of Virgibacillus alimentarius J18T: 102 reactions and 38 genes.
The model file names no subsystems; reactions are grouped by the subsystem or pathway that their identifiers have in BiGG, VMH, KEGG or MetaCyc, so a group may be only a fragment of its pathway.

- 1,2-Diacyl-sn-glycerol (didodecanoyl, n-C12:0) [periplasm] → 1,2-Diacyl-sn-glycerol (didodecanoyl, n-C12:0) [cytosol]. 1,2 diacylglycerol transport via flipping (periplasm to cytoplasm, n-C12:0), no gene assigned.
- 1,2-Diacyl-sn-glycerol (dihexadec-9-enoyl, n-C16:1) [periplasm] → 1,2-Diacyl-sn-glycerol (dihexadec-9-enoyl, n-C16:1) [cytosol]. 1,2 diacylglycerol transport via flipping (periplasm to cytoplasm, n-C16:1), no gene assigned.
- 1,2-Diacyl-sn-glycerol (dioctadecanoyl, n-C18:0) [periplasm] → 1,2-Diacyl-sn-glycerol (dioctadecanoyl, n-C18:0) [cytosol]. 1,2 diacylglycerol transport via flipping (periplasm to cytoplasm, n-C18:0), no gene assigned.
- 1,2-Diacyl-sn-glycerol (dioctadec-11-enoyl, n-C18:1) [periplasm] → 1,2-Diacyl-sn-glycerol (dioctadec-11-enoyl, n-C18:1) [cytosol]. 1,2 diacylglycerol transport via flipping (periplasm to cytoplasm, n-C18:1), no gene assigned.
- 2-Acyl-sn-glycero-3-phosphoethanolamine (n-C12:0) [periplasm] → 2-Acyl-sn-glycero-3-phosphoethanolamine (n-C12:0) [cytosol]. 2-Acyl-sn-glycero-3-phosphoethanolamine (n-C12:0) transporter via facilitated diffusion (periplasm), no gene assigned.
- 2-Acyl-sn-glycero-3-phosphoethanolamine (n-C14:0) [periplasm] → 2-Acyl-sn-glycero-3-phosphoethanolamine (n-C14:0) [cytosol]. 2-Acyl-sn-glycero-3-phosphoethanolamine (n-C14:0) transporter via facilitated diffusion (periplasm), no gene assigned.
- 2-Acyl-sn-glycero-3-phosphoethanolamine (n-C14:1) [periplasm] → 2-Acyl-sn-glycero-3-phosphoethanolamine (n-C14:1) [cytosol]. 2-Acyl-sn-glycero-3-phosphoethanolamine (n-C14:1) transporter via facilitated diffusion (periplasm), no gene assigned.
- 2-Acyl-sn-glycero-3-phosphoethanolamine (n-C16:0) [periplasm] → 2-Acyl-sn-glycero-3-phosphoethanolamine (n-C16:0) [cytosol]. 2-Acyl-sn-glycero-3-phosphoethanolamine (n-C16:0) transporter via facilitated diffusion (periplasm), no gene assigned.
- 2-Acyl-sn-glycero-3-phosphoethanolamine (n-C16:1) [periplasm] → 2-Acyl-sn-glycero-3-phosphoethanolamine (n-C16:1) [cytosol]. 2-Acyl-sn-glycero-3-phosphoethanolamine (n-C16:1) transporter via facilitated diffusion (periplasm), no gene assigned.
- 2-Acyl-sn-glycero-3-phosphoethanolamine (n-C18:0) [periplasm] → 2-Acyl-sn-glycero-3-phosphoethanolamine (n-C18:0) [cytosol]. 2-Acyl-sn-glycero-3-phosphoethanolamine (n-C18:0) transporter via facilitated diffusion (periplasm), no gene assigned.
- 2-Acyl-sn-glycero-3-phosphoethanolamine (n-C18:1) [periplasm] → 2-Acyl-sn-glycero-3-phosphoethanolamine (n-C18:1) [cytosol]. 2-Acyl-sn-glycero-3-phosphoethanolamine (n-C18:1) transporter via facilitated diffusion (periplasm), no gene assigned.
- 2-Acyl-sn-glycero-3-phosphoglycerol (n-C14:0) [periplasm] → 2-Acyl-sn-glycero-3-phosphoglycerol (n-C14:0) [cytosol]. 2-Acyl-sn-glycero-3-phosphoglycerol (n-C14:0) transporter via facilitated diffusion (periplasm), no gene assigned.
- 2-Acyl-sn-glycero-3-phosphoglycerol (n-C14:1) [periplasm] → 2-Acyl-sn-glycero-3-phosphoglycerol (n-C14:1) [cytosol]. 2-Acyl-sn-glycero-3-phosphoglycerol (n-C14:1) transporter via facilitated diffusion (periplasm), no gene assigned.
- 2-Acyl-sn-glycero-3-phosphoglycerol (n-C16:1) [periplasm] → 2-Acyl-sn-glycero-3-phosphoglycerol (n-C16:1) [cytosol]. 2-Acyl-sn-glycero-3-phosphoglycerol (n-C16:1) transporter via facilitated diffusion (periplasm), no gene assigned.
- H+ [periplasm] + 2-Dehydro-D-gluconate [periplasm] → H+ [cytosol] + 2-Dehydro-D-gluconate [cytosol]. 2DHGLCNkt tpp, no gene assigned.
- H+ [periplasm] + 4-Hydroxyphenylacetate [periplasm] → H+ [cytosol] + 4-Hydroxyphenylacetate [cytosol]. 4 hydroxyphenylacetate transport in via proton symport periplasm, encoded by WP_029266580.1.
- Acetoacetate [periplasm] + H+ [periplasm] ⇌ Acetoacetate [cytosol] + H+ [cytosol]. Acetoacetate transport via proton symport  (periplasm), encoded by WP_038221100.1.
- Adenine [periplasm] + H+ [periplasm] ⇌ Adenine [cytosol] + H+ [cytosol]. Adenine transport via proton symport (reversible) (periplasm), encoded by WP_084179093.1.
- Adenosine [periplasm] + H+ [periplasm] ⇌ Adenosine [cytosol] + H+ [cytosol]. Adenosine transport in via proton symport (periplasm), encoded by WP_029269664.1.
- ATP [cytosol] + H2O [cytosol] + D-Alanyl-D-alanine [periplasm] → ADP [cytosol] + D-Alanyl-D-alanine [cytosol] + H+ [cytosol] + Phosphate [cytosol]. D-alanyl-D-alanine (DalaDala) transport via ABC system (periplasm), no gene assigned.
- ATP [cytosol] + H2O [cytosol] + L-Arginine [periplasm] → ADP [cytosol] + L-Arginine [cytosol] + H+ [cytosol] + Phosphate [cytosol]. L-arginine transport via ABC system (periplasm) (EC 3.6.3.21), encoded by WP_029269622.1 and WP_029271155.1.
- L-Aspartate [periplasm] + 2 H+ [periplasm] → L-Aspartate [cytosol] + 2 H+ [cytosol]. Aspartate transport via proton symport (2 H) (periplasm), encoded by WP_029268360.1.
- L-Aspartate [periplasm] + H+ [periplasm] → L-Aspartate [cytosol] + H+ [cytosol]. L-aspartate transport in via proton symport (periplasm), encoded by WP_029267721.1 or WP_029268259.1.
- Butyrate (n-C4:0) [periplasm] + H+ [periplasm] ⇌ Butyrate (n-C4:0) [cytosol] + H+ [cytosol]. Butyrate transport via proton symport, reversible (periplasm), encoded by WP_038221100.1.
- H+ [periplasm] + Benzyl alcohol [periplasm] → H+ [cytosol] + Benzyl alcohol [cytosol]. Benzyl alcohol transport in via proton symport (periplasm), no gene assigned.
- ATP [cytosol] + H2O [cytosol] + Calcium [periplasm] → ADP [cytosol] + Calcium [cytosol] + H+ [cytosol] + Phosphate [cytosol]. Calcium transport via ABC system (periplasm) (EC 3.6.3.8), no gene assigned.
- Catechol [periplasm] ⇌ Catechol [cytosol]. Catechol transport via diffusion   periplasm, no gene assigned.
- CO2 [periplasm] ⇌ CO2 [cytosol]. CO2 transporter via diffusion (periplasm), spontaneous (no gene).
- Co2+ [cytosol] + H+ [periplasm] + Potassium [periplasm] → H+ [cytosol] + Potassium [cytosol] + Co2+ [periplasm]. Cobalt transport out via proton antiporter (periplasm), no gene assigned.
- L-Carnitine [periplasm] + H+ [periplasm] ⇌ L-Carnitine [cytosol] + H+ [cytosol]. L-carnitine outward transport (H+ antiport), no gene assigned.
- Cytosine [periplasm] + H+ [periplasm] → Cytosine [cytosol] + H+ [cytosol]. Cytosine transport in via proton symport (periplasm), encoded by WP_029270184.1.
- Cytidine [periplasm] + H+ [periplasm] ⇌ Cytidine [cytosol] + H+ [cytosol]. Cytidine transport in via proton symport (periplasm), encoded by WP_029269664.1.
- Deoxyadenosine [periplasm] + H+ [periplasm] → Deoxyadenosine [cytosol] + H+ [cytosol]. Deoxyadenosine transport in via proton symport (periplasm), encoded by WP_029269664.1.
- D-Alanine [periplasm] + H+ [periplasm] → D-Alanine [cytosol] + H+ [cytosol]. D-alanine transport in via proton symport (periplasm), no gene assigned.
- Deoxycytidine [periplasm] + H+ [periplasm] → Deoxycytidine [cytosol] + H+ [cytosol]. Deoxycytidine transport in via proton symport (periplasm), encoded by WP_029269664.1.
- Deoxyuridine [periplasm] + H+ [periplasm] → Deoxyuridine [cytosol] + H+ [cytosol]. Deoxyuridine transport in via proton symport (periplasm), encoded by WP_029269664.1.
- ATP [cytosol] + H2O [cytosol] + Ethanesulfonate [periplasm] → ADP [cytosol] + Ethanesulfonate [cytosol] + H+ [cytosol] + Phosphate [cytosol]. Ethanesulfonate transport via ABC system (periplasm), encoded by (WP_029268412.1 and WP_084179114.1 and WP_084179117.1) or (WP_029271107.1 and WP_029271109.1 and WP_029271111.1).
- Ethanol [periplasm] ⇌ Ethanol [cytosol]. Ethanol reversible transport via diffusion (periplasm), spontaneous (no gene).
- ATP [cytosol] + CoA [cytosol] + H+ [periplasm] + 3-Methylbutanoic acid [periplasm] → AMP [cytosol] + H+ [cytosol] + Diphosphate [cytosol] + Isovaleryl-CoA [cytosol]. Fatty-acid--CoA ligase (isovalerate transport via vectoral Co-A coupling), no gene assigned.
- ATP [cytosol] + Enterochelin [cytosol] + H2O [cytosol] → ADP [cytosol] + H+ [cytosol] + Phosphate [cytosol] + Enterochelin [periplasm]. Enterochelin transport2 via ABC system periplasm, encoded by WP_051681356.1.
- Fumarate [periplasm] + 2 H+ [periplasm] → Fumarate [cytosol] + 2 H+ [cytosol]. Fumarate transport via proton symport (2 H) (periplasm), encoded by WP_029268360.1.
- ATP [cytosol] + H2O [cytosol] + Sn-Glycero-3-phosphoethanolamine [periplasm] → ADP [cytosol] + Sn-Glycero-3-phosphoethanolamine [cytosol] + H+ [cytosol] + Phosphate [cytosol]. Sn-glycerol-3-phosphoethanolamine transport via ABC system (periplasm), no gene assigned.
- ATP [cytosol] + H2O [cytosol] + Glycerophosphoglycerol [periplasm] → ADP [cytosol] + Glycerophosphoglycerol [cytosol] + H+ [cytosol] + Phosphate [cytosol]. Sn-glycerol-3-phosphoglycerol transport via ABC system (periplasm), no gene assigned.
- D-Glucuronate [periplasm] + H+ [periplasm] ⇌ D-Glucuronate [cytosol] + H+ [cytosol]. D-glucuronate transport via proton symport, reversible (periplasm), no gene assigned.
- L-Glutamate [periplasm] + H+ [periplasm] ⇌ L-Glutamate [cytosol] + H+ [cytosol]. L-glutamate transport via proton symport, reversible (periplasm), encoded by WP_029267721.1 or WP_029268259.1.
- Glycolate [periplasm] + H+ [periplasm] ⇌ Glycolate [cytosol] + H+ [cytosol]. Glycolate transport via proton symport, reversible (periplasm), encoded by WP_029269956.1.
- Glycerol [cytosol] ⇌ Glycerol [periplasm]. Glycerol transport via channel (periplasm), spontaneous (no gene).
- Guanine [periplasm] + H+ [periplasm] → Guanine [cytosol] + H+ [cytosol]. Guanine transport in via proton symport (periplasm), encoded by WP_084179093.1.
- H2O [periplasm] ⇌ H2O [cytosol]. H2O transport via diffusion (periplasm), spontaneous (no gene).
- H+ [periplasm] + Hexanoate (n-C6:0) [periplasm] ⇌ H+ [cytosol] + Hexanoate (n-C6:0) [cytosol]. Hexanoate transport via proton symport, reversible (periplasm), encoded by WP_038221100.1.
- ATP [cytosol] + H2O [cytosol] + L-Histidine [periplasm] → ADP [cytosol] + H+ [cytosol] + L-Histidine [cytosol] + Phosphate [cytosol]. L-histidine transport via ABC system (periplasm) (EC 3.6.3.21), encoded by WP_029269622.1 and WP_029271155.1.
- H+ [periplasm] + Hypoxanthine [periplasm] → H+ [cytosol] + Hypoxanthine [cytosol]. Hypoxanthine transport in via proton symport (periplasm), encoded by WP_084179093.1.
- ATP [cytosol] + H2O [cytosol] + Isethionic acid [periplasm] → ADP [cytosol] + H+ [cytosol] + Isethionic acid [cytosol] + Phosphate [cytosol]. Isethionate transport via ABC system (periplasm), encoded by (WP_029268412.1 and WP_084179114.1 and WP_084179117.1) or (WP_029271107.1 and WP_029271109.1 and WP_029271111.1).
- ATP [cytosol] + H2O [cytosol] + L-Lysine [periplasm] → ADP [cytosol] + H+ [cytosol] + L-Lysine [cytosol] + Phosphate [cytosol]. L-lysine transport via ABC system (periplasm) (EC 3.6.3.21), encoded by WP_029269622.1 and WP_029271155.1.
- 2 H+ [periplasm] + D-Malate [periplasm] → 2 H+ [cytosol] + D-Malate [cytosol]. D-Malate transport via proton symport (2 H) (periplasm), encoded by WP_029268360.1.
- 2 H+ [periplasm] + L-Malate [periplasm] → 2 H+ [cytosol] + L-Malate [cytosol]. Malate transport via proton symport (2 H) (periplasm), encoded by WP_029268360.1.
- Methanol [periplasm] ⇌ Methanol [cytosol]. Methanol reversible transport via diffusion (periplasm), spontaneous (no gene).
- ATP [cytosol] + H2O [cytosol] + Methanesulfonate [periplasm] → ADP [cytosol] + H+ [cytosol] + Methanesulfonate [cytosol] + Phosphate [cytosol]. Methanesulfonate transport via ABC system (periplasm), encoded by (WP_029268412.1 and WP_084179114.1 and WP_084179117.1) or (WP_029271107.1 and WP_029271109.1 and WP_029271111.1).
- Nickel [cytosol] + H+ [periplasm] + Potassium [periplasm] → H+ [cytosol] + Potassium [cytosol] + Nickel [periplasm]. Nickel transport out via antiport (periplasm), no gene assigned.
- Formate [cytosol] + Oxalate [periplasm] ⇌ Oxalate [cytosol] + Formate [periplasm]. Oxalate:Formate antiporter (periplasm), no gene assigned.
- ATP [cytosol] + H2O [cytosol] + 1,2-dihexadec-9-enoyl-sn-glycerol 3-phosphate [cytosol] → ADP [cytosol] + H+ [cytosol] + Phosphate [cytosol] + 1,2-dihexadec-9-enoyl-sn-glycerol 3-phosphate [periplasm]. Phosphatidate transport via ABC system (n-C16:1, periplasm), encoded by WP_029265844.1.
- ATP [cytosol] + H2O [cytosol] + 1,2-dioctadec-11-enoyl-sn-glycerol 3-phosphate [cytosol] → ADP [cytosol] + H+ [cytosol] + Phosphate [cytosol] + 1,2-dioctadec-11-enoyl-sn-glycerol 3-phosphate [periplasm]. Phosphatidate transport via ABC system (n-C18:1, periplasm), encoded by WP_029265844.1.
- ATP [cytosol] + H2O [cytosol] + Phosphatidylethanolamine (didodecanoyl, n-C12:0) [cytosol] → ADP [cytosol] + H+ [cytosol] + Phosphate [cytosol] + Phosphatidylethanolamine (didodecanoyl, n-C12:0) [periplasm]. Phosphatidylethanolamine transport via ABC system (n-C12:0, periplasm), encoded by WP_029265844.1.
- ATP [cytosol] + H2O [cytosol] + Phosphatidylethanolamine (ditetradecanoyl, n-C14:0) [cytosol] → ADP [cytosol] + H+ [cytosol] + Phosphate [cytosol] + Phosphatidylethanolamine (ditetradecanoyl, n-C14:0) [periplasm]. Phosphatidylethanolamine transport via ABC system (n-C14:0, periplasm), encoded by WP_029265844.1.
- ATP [cytosol] + H2O [cytosol] + Phosphatidylethanolamine (ditetradec-7-enoyl, n-C14:1) [cytosol] → ADP [cytosol] + H+ [cytosol] + Phosphate [cytosol] + Phosphatidylethanolamine (ditetradec-7-enoyl, n-C14:1) [periplasm]. Phosphatidylethanolamine transport via ABC system (n-C14:1, periplasm), encoded by WP_029265844.1.
- ATP [cytosol] + H2O [cytosol] + Phosphatidylethanolamine (dihexadecanoyl, n-C16:0) [cytosol] → ADP [cytosol] + H+ [cytosol] + Phosphate [cytosol] + Phosphatidylethanolamine (dihexadecanoyl, n-C16:0) [periplasm]. Phosphatidylethanolamine transport via ABC system (n-C16:0, periplasm), encoded by WP_029265844.1.
- ATP [cytosol] + H2O [cytosol] + Phosphatidylethanolamine (dihexadec-9enoyl, n-C16:1) [cytosol] → ADP [cytosol] + H+ [cytosol] + Phosphate [cytosol] + Phosphatidylethanolamine (dihexadec-9enoyl, n-C16:1) [periplasm]. Phosphatidylethanolamine transport via ABC system (n-C16:1, periplasm), encoded by WP_029265844.1.
- ATP [cytosol] + H2O [cytosol] + Phosphatidylethanolamine (dioctadecanoyl, n-C18:0) [cytosol] → ADP [cytosol] + H+ [cytosol] + Phosphate [cytosol] + Phosphatidylethanolamine (dioctadecanoyl, n-C18:0) [periplasm]. Phosphatidylethanolamine transport via ABC system (n-C18:0, periplasm), encoded by WP_029265844.1.
- ATP [cytosol] + H2O [cytosol] + Phosphatidylethanolamine (dioctadec-11-enoyl, n-C18:1) [cytosol] → ADP [cytosol] + H+ [cytosol] + Phosphate [cytosol] + Phosphatidylethanolamine (dioctadec-11-enoyl, n-C18:1) [periplasm]. Phosphatidylethanolamine transport via ABC system (n-C18:1, periplasm), encoded by WP_029265844.1.
- ATP [cytosol] + H2O [cytosol] + Phosphatidylglycerol (didodecanoyl, n-C12:0) [cytosol] → ADP [cytosol] + H+ [cytosol] + Phosphate [cytosol] + Phosphatidylglycerol (didodecanoyl, n-C12:0) [periplasm]. Phosphatidylglycerol transport via ABC system (n-C12:0, periplasm), encoded by WP_029265844.1.
- ATP [cytosol] + H2O [cytosol] + Phosphatidylglycerol (ditetradecanoyl, n-C14:0) [cytosol] → ADP [cytosol] + H+ [cytosol] + Phosphate [cytosol] + Phosphatidylglycerol (ditetradecanoyl, n-C14:0) [periplasm]. Phosphatidylglycerol transport via ABC system (n-C14:0, periplasm), encoded by WP_029265844.1.
- ATP [cytosol] + H2O [cytosol] + Phosphatidylglycerol (ditetradec-7-enoyl, n-C14:1) [cytosol] → ADP [cytosol] + H+ [cytosol] + Phosphate [cytosol] + Phosphatidylglycerol (ditetradec-7-enoyl, n-C14:1) [periplasm]. Phosphatidylglycerol transport via ABC system (n-C14:1, periplasm), encoded by WP_029265844.1.
- ATP [cytosol] + H2O [cytosol] + Phosphatidylglycerol (dihexadec-9-enoyl, n-C16:1) [cytosol] → ADP [cytosol] + H+ [cytosol] + Phosphate [cytosol] + Phosphatidylglycerol (dihexadec-9-enoyl, n-C16:1) [periplasm]. Phosphatidylglycerol transport via ABC system (n-C16:1, periplasm), encoded by WP_029265844.1.
- ATP [cytosol] + H2O [cytosol] + Phosphatidylglycerol (dioctadecanoyl, n-C18:0) [cytosol] → ADP [cytosol] + H+ [cytosol] + Phosphate [cytosol] + Phosphatidylglycerol (dioctadecanoyl, n-C18:0) [periplasm]. Phosphatidylglycerol transport via ABC system (n-C18:0, periplasm), encoded by WP_029265844.1.
- ATP [cytosol] + H2O [cytosol] + Phosphatidylglycerol (dioctadec-11-enoyl, n-C18:1) [cytosol] → ADP [cytosol] + H+ [cytosol] + Phosphate [cytosol] + Phosphatidylglycerol (dioctadec-11-enoyl, n-C18:1) [periplasm]. Phosphatidylglycerol transport via ABC system (n-C18:1, periplasm), encoded by WP_029265844.1.
- ATP [cytosol] + H2O [cytosol] + Protoheme [cytosol] → ADP [cytosol] + H+ [cytosol] + Phosphate [cytosol] + Protoheme [periplasm]. Protoheme transport via ABC system (periplasm) (EC 3.6.3.41), encoded by WP_029269181.1 and WP_029271320.1 and WP_029271322.1.
- Sodium [periplasm] + (R)-Pantothenate [periplasm] → Sodium [cytosol] + (R)-Pantothenate [cytosol]. Pantothenate sodium symporter (periplasm), encoded by WP_029269054.1.
- Sodium [periplasm] + Propionate (n-C3:0) [periplasm] → Sodium [cytosol] + Propionate (n-C3:0) [cytosol]. Na+/Propionate symporter (periplasm), encoded by WP_029268869.1.
- Sodium [periplasm] + L-Proline [periplasm] → Sodium [cytosol] + L-Proline [cytosol]. Na+/Proline-L symporter (periplasm), encoded by WP_029268869.1.
- ATP [cytosol] + H2O [cytosol] + Putrescine [periplasm] → ADP [cytosol] + H+ [cytosol] + Phosphate [cytosol] + Putrescine [cytosol]. Putrescine transport via ABC system (periplasm) (EC 3.6.3.31), encoded by WP_029270221.1.
- H+ [periplasm] + Putrescine [periplasm] → H+ [cytosol] + Putrescine [cytosol]. Putrescine transport in via proton symport, encoded by WP_051681443.1.
- ATP [cytosol] + H2O [cytosol] + Salmochelin-S4 [cytosol] → ADP [cytosol] + H+ [cytosol] + Phosphate [cytosol] + Salmochelin-S4 [periplasm]. Salmochelin S4 transport via ABC system periplasm, encoded by WP_051681356.1.
- 2 H+ [periplasm] + Succinate [periplasm] → 2 H+ [cytosol] + Succinate [cytosol]. Succinate transport via proton symport (2 H) (periplasm), encoded by WP_029268360.1.
- ATP [cytosol] + H2O [cytosol] + Taurine [periplasm] → ADP [cytosol] + H+ [cytosol] + Phosphate [cytosol] + Taurine [cytosol]. Taurine transport via ABC system (periplasm) (EC 3.6.3.36), encoded by (WP_029268412.1 and WP_084179114.1 and WP_084179117.1) or (WP_029271107.1 and WP_029271109.1 and WP_029271111.1).
- H+ [periplasm] + Thymidine [periplasm] ⇌ H+ [cytosol] + Thymidine [cytosol]. Thymidine transport in via proton symport (periplasm), encoded by WP_029269664.1.
- H+ [periplasm] + L-Tyrosine [periplasm] ⇌ H+ [cytosol] + L-Tyrosine [cytosol]. L-tyrosine reversible transport via proton symport (periplasm), encoded by WP_029266081.1.
- H+ [periplasm] + Uracil [periplasm] → H+ [cytosol] + Uracil [cytosol]. Uracil transport in via proton symport (periplasm), encoded by WP_029267573.1.
- H+ [periplasm] + Uridine [periplasm] ⇌ H+ [cytosol] + Uridine [cytosol]. Uridine transport in via proton symport (periplasm), encoded by WP_029269664.1.
- H+ [periplasm] + Xanthine [periplasm] → H+ [cytosol] + Xanthine [cytosol]. Xanthine transport in via proton symport (periplasm), encoded by WP_038221045.1.
- L-Arabinose [periplasm] + H+ [periplasm] ⇌ L-Arabinose [cytosol] + H+ [cytosol]. L-arabinose transport via proton symport (periplasm), no gene assigned.
- L-Arabinose [cytosol] + H+ [periplasm] → H+ [cytosol] + L-Arabinose [periplasm]. L-arabinose transport via proton antiport (periplasm), encoded by WP_029271103.1.
- ATP [cytosol] + L-Cysteine [cytosol] + H2O [cytosol] → ADP [cytosol] + H+ [cytosol] + Phosphate [cytosol] + L-Cysteine [periplasm]. L-cysteine export via ABC system (cytoplasm to periplasm) (EC 3.6.3.21), encoded by WP_029270677.1 and WP_029270679.1.
- ATP [cytosol] + H2O [cytosol] + L-Cysteine [periplasm] → ADP [cytosol] + L-Cysteine [cytosol] + H+ [cytosol] + Phosphate [cytosol]. L-cysteine uptake via ABC system (periplasm) (EC 3.6.3.21), encoded by WP_029267798.1 and WP_029268035.1 and WP_029269624.1.
- L-Cysteine [cytosol] → L-Cysteine [periplasm]. L-cysteine export via facilitated transport, encoded by WP_029269331.1.
- H+ [periplasm] + D Arabinose [periplasm] → H+ [cytosol] + D Arabinose [cytosol]. D-arabinose transport via proton symport (periplasm), no gene assigned.
- H+ [periplasm] + D Arabinose [cytosol] → H+ [cytosol] + D Arabinose [periplasm]. D-arabinose transport via proton antiport (periplasm), encoded by WP_029270845.1 or WP_029271103.1.
- ATP [cytosol] + Reduced glutathione [cytosol] + H2O [cytosol] → ADP [cytosol] + H+ [cytosol] + Phosphate [cytosol] + Reduced glutathione [periplasm]. Glutathione export via ABC system (cytoplasm to periplasm), encoded by WP_029267364.1 or (WP_029270677.1 and WP_029270679.1).
- ATP [cytosol] + H2O [cytosol] + Reduced glutathione [periplasm] → ADP [cytosol] + Reduced glutathione [cytosol] + H+ [cytosol] + Phosphate [cytosol]. Reduced glutathione via ABC system (periplasm), no gene assigned.
- Lactose [cytosol] + H+ [periplasm] → H+ [cytosol] + Lactose [periplasm]. Lactose transport via proton aniport (periplasm), encoded by WP_029271103.1.
- H+ [periplasm] + Lactose [periplasm] ⇌ H+ [cytosol] + Lactose [cytosol]. Lactose transport via proton symport (periplasm), no gene assigned.
- H+ [periplasm] + Melibiose [periplasm] → H+ [cytosol] + Melibiose [cytosol]. Melibiose transport in via symport (periplasm), no gene assigned.
- Melibiose [cytosol] + H+ [periplasm] → H+ [cytosol] + Melibiose [periplasm]. Melibiose transport in via antiport (periplasm), encoded by WP_029271103.1.

Genes: WP_029266580.1, WP_038221100.1, WP_084179093.1, WP_029269664.1, WP_029271103.1, WP_029269622.1, WP_029271155.1, WP_029268360.1, WP_029267721.1, WP_029268259.1, WP_029270184.1, WP_029270677.1, WP_029270679.1, WP_029267798.1, WP_029268035.1, WP_029269624.1, WP_029269331.1, WP_029270845.1, WP_029268412.1, WP_084179114.1, WP_084179117.1, WP_029271107.1, WP_029271109.1, WP_029271111.1, WP_051681356.1, WP_029269956.1, WP_029267364.1, WP_029265844.1, WP_029269181.1, WP_029271320.1, WP_029271322.1, WP_029269054.1, WP_029268869.1, WP_029270221.1, WP_051681443.1, WP_029266081.1, WP_029267573.1, WP_038221045.1

Subsystem: Transport, Inner Membrane